Exchange and demand reactions in Olivibacter sitiensis DSM 17696
Subsystem of EMBL GEMs Olivibacter sitiensis DSM 17696, a genome-scale metabolic model of Olivibacter sitiensis DSM 17696. It holds 148 reactions.

Boundary reactions, extracellular space, both ways: D-Glucose; H2O; H+; 2-Phosphoglycolate; L-Leucine; 4-Hydroxybenzoate; Chloride; 5-Dehydro-D-gluconate; 6-Phospho-D-gluconate; L-Arabinose; L Arabinitol; Acetaldehyde; Acetate; Phosphate; Adenosine; Inosine; Ammonium; 2-Oxoglutarate; L-Malate; D-Alanyl-D-alanine; L-Glutamine; L-Arginine; Maltose; Amylose (n=300 repeat units, alpha-1,4-glc); D Arabinose; Fe3+; Ornithine; L-Aspartate; L-Phenylalanine; Arsenite; Arsenate; Potassium; L-Proline; Cellobiose; Methanol; Butyrate (n-C4:0); Benzoate; Calcium; Magnesium; Mn2+; Co2+; Zinc; Succinate; Formate; CO2; Core oligosaccharide lipid A; Cytosine; Cu2+; Cu+; O2; L-Glutamate; Cytidine; Deoxyadenosine; Deoxyinosine; Decanoate (n-C10:0); Deoxycytidine; Deoxyguanosine; D-Lactate; Deoxyuridine; D-Galacturonate; Ethanolamine; Ethanol; H2; Fe2+; L-Fucose; Fumarate; D-Glucose 1-phosphate; Sn-Glycero-3-phosphoethanolamine; Glycerophosphoglycerol; Alpha-D-Galactose 1-phosphate; D-Galactose; Beta D-Galactose; D-Gluconate; D-Glucuronate; Beta-1,3/1,4-glucan (Barley, n=6, Glc beta1->3,4 Glc); Beta-1,3/1,4-glucan (Barley, n=4, Glc beta1->3,4 Glc); D-Glyceraldehyde; Glycine betaine; Glycolate; Glycogen (n=1500 repeat units) (glc alpha 1,4/6 glc); Glycerol; Guanosine; Guanine; Hydrogen sulfide; Protoheme; 4-Hydroxyphenylacetate; Hypoxanthine; Hexanoate (n-C6:0); Taurine; Isobutyrate; L-Idonate; L-Isoleucine; Indole; Myo-Inositol; KDO(2)-lipid IV(A); Alpha L Arabinan; Lactose; KDO(2)-lipid (A); L-Lactate; Laminaribiose; Laminarin (n=30 repeat units, beta -1,3 glc); L-Lyxose; D-Malate; Maltoheptaose; Maltohexaose; Mannotriose (beta-1,4); L-Methionine; Molybdate; Undecaprenyl diphosphate; NMN; Nitrite; Nitrate; Uridine; (O16 antigen)x4 core oligosaccharide lipid A; Oxaloacetate; Octanoate (n-C8:0); Orotate; Propionate (n-C3:0); 1-Propanol; Putrescine; Pyridoxine; Pyruvate; Sulfate; Raffinose; Ribitol; Spermidine; Urea; L-Rhamnose; D-Sorbitol; Shikimate; Sulfite; Sulfur; Thymidine; Toluene; Trehalose; Thiosulfate; Undecaprenyl phosphate; Xanthosine; Xylan (12 backbone units, 3 glcur side chain); Xylan (4 backbone units, 1 glcur side chain); Xylan (8 backbone units, 2 glcur side chain); Xylotriose; D-Xylose; Xylobiose.
Boundary reactions, cytosol, leaves the system: P-Cresol; 5'-deoxyribose; Molybdate; Siroheme.